Mycoplasmoides gallisepticum str. R(high)
=========================================

Carbohydrate-active enzymes of this genome, by CAZy family (locus or protein name [GenBank protein]).
Taxonomy ID: 710128
Lineage: cellular organisms; Bacteria; Bacillati; Mycoplasmatota; Mycoplasmoidales; Mycoplasmoidaceae; Mycoplasmoides; Mycoplasmoides gallisepticum; Mycoplasmoides gallisepticum str. R
Glycoside Hydrolases (GH) in 2 proteins; GlycosylTransferases (GT) in 1 proteins

GH33
  MGAH_0329 [ADC30775.1]
GH65
  MGAH_1265 (fragment) [ADC30552.1]
GT2
  MGAH_0343 [ADC30786.1]